Coenzyme A biosynthesis in Paraburkholderia piptadeniae

Class: Cofactor biosynthesis. Proteins placed by automatic annotation (unreviewed entries).

Sub-pathway: CoA from (R)-pantothenate
Step 1 of 5: pantothenate kinase (EC 2.7.1.33). Genes: coaX (BN2476_230266, A0A1N7RXS6)
  (R)-pantothenate + ATP = (R)-4'-phosphopantothenate + ADP + H(+) [RHEA:16373]
Step 3 of 5: phosphopantothenoylcysteine decarboxylase (EC 4.1.1.36); phosphopantothenate--cysteine ligase (CTP) (EC 6.3.2.5). Genes: dfp (BN2476_200019, A0A1N7RUU4)
  N-[(R)-4-phosphopantothenoyl]-L-cysteine + H(+) = (R)-4'-phosphopantetheine + CO2 [RHEA:16793]
  (R)-4'-phosphopantothenate + L-cysteine + CTP = N-[(R)-4-phosphopantothenoyl]-L-cysteine + CMP + diphosphate + H(+) [RHEA:19397]
Step 4 of 5: pantetheine-phosphate adenylyltransferase (EC 2.7.7.3). Genes: coaD (BN2476_230174, A0A1N7RX66)
  (R)-4'-phosphopantetheine + ATP + H(+) = 3'-dephospho-CoA + diphosphate [RHEA:19801]
Step 5 of 5: dephospho-CoA kinase (EC 2.7.1.24). Genes: coaE (BN2476_310080, A0A1N7S471)
  3'-dephospho-CoA + ATP = ADP + CoA + H(+) [RHEA:18245]
